Organism: Marinobacter vulgaris. Proteins placed by automatic annotation (unreviewed entries).

Sub-pathway: L-seryl-tRNA(Sec) from L-serine and tRNA(Sec)
Step 1 of 1: serine--tRNA ligase (EC 6.1.1.11). Genes: serS (DIT71_08875, A0A2V3ZLZ1)
  tRNA(Ser) + L-serine + ATP = L-seryl-tRNA(Ser) + AMP + diphosphate + H(+) [RHEA:12292]
  tRNA(Sec) + L-serine + ATP = L-seryl-tRNA(Sec) + AMP + diphosphate + H(+) [RHEA:42580]

Pathway: selenocysteinyl-tRNA(Sec) biosynthesis (aminoacyl-trna biosynthesis) in Marinobacter vulgaris.
